L-rhamnose degradation in Budvicia aquatica

Class: Carbohydrate degradation. Proteins placed by automatic annotation (unreviewed entries).

Sub-pathway: glycerone phosphate from L-rhamnose
Step 1 of 3: L-rhamnose isomerase (EC 5.3.1.14). Genes: rhaA (CRN84_01340, A0A2C6DGY9)
  L-rhamnopyranose = L-rhamnulose [RHEA:23160]
Step 2 of 3: rhamnulokinase (EC 2.7.1.5). Genes: rhaB (CRN84_01345, A0A2C6DID5)
  L-rhamnulose + ATP = L-rhamnulose 1-phosphate + ADP + H(+) [RHEA:20117]
Step 3 of 3: rhamnulose-1-phosphate aldolase (EC 4.1.2.19). Genes: rhaD (CRN84_01335, A0A2C6BV95)
  L-rhamnulose 1-phosphate = (S)-lactaldehyde + dihydroxyacetone phosphate [RHEA:19689]
